# Quorum sensing - Rhodococcus triatomae
KEGG pathway rtm02024
Organism: Rhodococcus triatomae (Prokaryotes > Bacteria > Actinomycetota > Rhodococcus)
The steps and any description are KEGG's general ones. This genome's genes are matched to them by orthology.
Class: Cellular Processes > Cellular community - prokaryotes

Genes
G4H71_00500: anthranilate synthase component I [K01657; EC 4.1.3.27]
G4H71_00965: 3-deoxy-7-phosphoheptulonate synthase class II [K01626; EC 2.5.1.54]
G4H71_06240: 3-deoxy-7-phosphoheptulonate synthase [K01626; EC 2.5.1.54]
G4H71_13880: glutamate decarboxylase [K01580; EC 4.1.1.15]
G4H71_00370: ABC transporter substrate-binding protein [K01999]
G4H71_11335: ABC transporter substrate-binding protein [K01999]
G4H71_13670: amino acid ABC transporter substrate-binding protein [K01999]
G4H71_00345: branched-chain amino acid ABC transporter permease [K01997]
G4H71_11325: branched-chain amino acid ABC transporter permease [K01997]
G4H71_13675: branched-chain amino acid ABC transporter permease [K01997]
G4H71_19920: branched-chain amino acid ABC transporter permease [K01997]
G4H71_00350: branched-chain amino acid ABC transporter permease [K01998]
G4H71_11330: branched-chain amino acid ABC transporter permease [K01998]
G4H71_13680: branched-chain amino acid ABC transporter ATP-binding protein/permease [K01995, K01998]
G4H71_19925: branched-chain amino acid ABC transporter permease [K01998]
G4H71_00355: ABC transporter ATP-binding protein [K01995]
G4H71_11315: ABC transporter ATP-binding protein [K01995]
G4H71_15835: ABC transporter ATP-binding protein [K01995]
G4H71_19910: ABC transporter ATP-binding protein [K01995]
G4H71_00360: ABC transporter ATP-binding protein [K01996]
G4H71_11320: ABC transporter ATP-binding protein [K01996]
G4H71_13685: ABC transporter ATP-binding protein [K01996]
G4H71_15840: ABC transporter ATP-binding protein [K01996]
G4H71_19905: ABC transporter ATP-binding protein [K01996]
G4H71_01010: long-chain fatty acid--CoA ligase [K01897; EC 6.2.1.3]
G4H71_03365: long-chain fatty acid--CoA ligase [K01897; EC 6.2.1.3]
G4H71_03450: long-chain fatty acid--CoA ligase [K01897; EC 6.2.1.3]
G4H71_03475: long-chain fatty acid--CoA ligase [K01897; EC 6.2.1.3]
G4H71_12120: long-chain fatty acid--CoA ligase [K01897; EC 6.2.1.3]
G4H71_19915: long-chain fatty acid--CoA ligase [K01897; EC 6.2.1.3]
G4H71_08225: Crp/Fnr family transcriptional regulator [K10914]
ribD (G4H71_20975): bifunctional diaminohydroxyphosphoribosylaminopyrimidine deaminase/5-amino-6-(5-phosphoribosylamino)uracil reductase RibD [K11752; EC 3.5.4.26, 1.1.1.193]
G4H71_01395: ABC transporter substrate-binding protein [K02035]
G4H71_03050: hypothetical protein [K02035]
G4H71_14480: ABC transporter substrate-binding protein [K02035]
G4H71_20690: peptide-binding protein [K02035]
G4H71_01390: ABC transporter permease [K02033]
G4H71_03055: ABC transporter permease [K02033]
G4H71_14485: ABC transporter permease [K02033]
G4H71_01385: ABC transporter permease [K02034]
G4H71_14490: ABC transporter permease [K02034]
G4H71_01380: ABC transporter ATP-binding protein [K02031]
G4H71_03065: ABC transporter ATP-binding protein [K02031]
G4H71_14495: ABC transporter ATP-binding protein [K02031]
yidC (G4H71_10105): membrane protein insertase YidC [K03217]
secE (G4H71_15985): preprotein translocase subunit SecE [K03073]
secG (G4H71_21035): preprotein translocase subunit SecG [K03075]
secY (G4H71_16775): preprotein translocase subunit SecY [K03076]
yajC (G4H71_20675): preprotein translocase subunit YajC [K03210]
secA (G4H71_17850): preprotein translocase subunit SecA [K03070; EC 7.4.2.8]
ftsY (G4H71_19010): signal recognition particle-docking protein FtsY [K03110]
ffh (G4H71_19030): signal recognition particle protein [K03106; EC 3.6.5.4]
